Alcaligenes sp. CHO6 (Dengtongchu/Genome-metabolic-model): Transport, Outer Membrane
Organism: Alcaligenes sp. CHO6
113 reactions and 20 genes.
The model file names no subsystems; reactions are grouped by the subsystem or pathway that their identifiers have in BiGG, VMH, KEGG or MetaCyc, so a group may be only a fragment of its pathway.

1. 2-oxobutanoate transport via diffusion (extracellular to periplasm)
   2-Oxobutanoate [extracellular space] <=> 2-Oxobutanoate [periplasm]
   Genes: WP_003801921.1 or WP_336579595.1

2. 3-methylbutanoic acid transport via diffusion (extracellular to periplasm)
   3-Methylbutanoic acid [extracellular space] <=> 3-Methylbutanoic acid [periplasm]
   Genes: WP_003801921.1 or WP_336579595.1

3. 4-hydroxybenzaldehyde transport via diffusion (extracellular to periplasm)
   4-Hydroxybenzaldehyde [extracellular space] <=> 4-Hydroxybenzaldehyde [periplasm]
   Genes: WP_003801921.1 or WP_336579595.1

4. 4-Hydroxybenzoate transport (extracellular)
   4-Hydroxybenzoate [extracellular space] <=> 4-Hydroxybenzoate [periplasm]
   Genes: WP_003801921.1 or WP_336579595.1

5. 6 acetylthiohexanoic acid transport via diffusion  extracellular to periplasm
   6 acetylthiohexanoic acid [extracellular space] => 6 acetylthiohexanoic acid [periplasm]
   Genes: WP_003802999.1

6. Adenosine transport via diffusion (extracellular to periplasm)
   Adenosine [extracellular space] <=> Adenosine [periplasm]
   Genes: WP_003803868.1

7. Arsenate transporter (extracellular to periplasm)
   Arsenate [extracellular space] <=> Arsenate [periplasm]
   Genes: WP_003801921.1 or WP_336579595.1

8. Butanol transport via diffusion (extracellular to periplasm)
   Butanol [extracellular space] <=> Butanol [periplasm]
   Genes: WP_003801921.1 or WP_336579595.1

9. Benzyl alcohol transport via diffusion (extraorganism to periplasm)
   Benzyl alcohol [periplasm] <=> Benzyl alcohol [extracellular space]
   Genes: WP_003801921.1 or WP_336579595.1

10. Benzaldehyde transport via diffusion (Extra-organism to periplasm)
   Benzaldehyde [periplasm] <=> Benzaldehyde [extracellular space]
   Genes: WP_003801921.1 or WP_336579595.1

11. Benzoate transport via diffusion (extracellular to periplasm)
   Benzoate [extracellular space] <=> Benzoate [periplasm]
   Genes: WP_003801921.1 or WP_336579595.1

12. Chloramphenicol transport via TolC system
   Chloramphenicol [periplasm] + H+ [periplasm] => Chloramphenicol [extracellular space] + H+ [cytosol]
   Genes: (WP_003799691.1 and WP_003799695.1 and WP_336579467.1) or (WP_003799691.1 and WP_336579467.1 and WP_336580133.1) or (WP_003805432.1 and WP_003805434.1 and WP_003805436.1)

13. Cromate transport via diffusion (extracellular to periplasm)
   Chromate [extracellular space] <=> Chromate [periplasm]
   Genes: WP_003801921.1 or WP_336579595.1

14. Cupper transport via ton system  extracellular
   Copper [extracellular space] + H+ [periplasm] => Copper [periplasm] + H+ [cytosol]
   Genes: WP_059317537.1 and WP_336579989.1

15. Fatty acid (dodecanoate) transport via facilitated irreversible diffusion (extracellular to periplasm)
   Dodecanoate (n-C12:0) [extracellular space] => Dodecanoate (n-C12:0) [periplasm]
   Genes: WP_003802999.1

16. Doxorubicin transport via TolC system
   Doxorubicin [periplasm] + H+ [periplasm] => Doxorubicin [extracellular space] + H+ [cytosol]
   Genes: WP_003799691.1 and WP_336579467.1 and WP_336580133.1

17. Ferric-dicitrate transport via ton system (extracellular)
   Fe(III)dicitrate [extracellular space] + H+ [periplasm] => Fe(III)dicitrate [periplasm] + H+ [cytosol]
   Genes: WP_003805594.1 or WP_059317537.1 or (WP_003799462.1 and WP_003805594.1) or (WP_003805594.1 and WP_003805597.1) or (WP_059317537.1 and WP_336579656.1)

18. Fe-enterobactin transport via ton system (extracellular)
   Fe-enterobactin [extracellular space] + H+ [periplasm] => Fe-enterobactin [periplasm] + H+ [cytosol]
   Genes: WP_059317537.1 or (WP_003799462.1 and WP_003805594.1) or (WP_003805594.1 and WP_336579536.1) or (WP_003799462.1 and WP_003805594.1 and WP_336579536.1) or (WP_003805594.1 and WP_003805597.1 and WP_336579536.1)

19. Fusidic acid transport via TolC system
   Fusidic acid [periplasm] + H+ [periplasm] => Fusidic acid [extracellular space] + H+ [cytosol]
   Genes: WP_003799691.1 and WP_336579467.1 and WP_336580133.1

20. Guanine transport via diffusion (extracellular to periplasm)
   Guanine [extracellular space] <=> Guanine [periplasm]
   Genes: WP_003801921.1 or WP_003803868.1 or WP_336579595.1

21. Hexadecanoate transport via facilitated irreversible diffusion (extracellular to periplasm)
   Hexadecanoate (n-C16:0) [extracellular space] => Hexadecanoate (n-C16:0) [periplasm]
   Genes: WP_003802999.1

22. Hexadecenoate transport via facilitated irreversible diffusion (extracellular to periplasm)
   Hexadecenoate (n-C16:1) [extracellular space] => Hexadecenoate (n-C16:1) [periplasm]
   Genes: WP_003802999.1

23. Heptanoate transport via diffusion  extracellular to periplasm
   Heptanoate [extracellular space] => Heptanoate [periplasm]
   Genes: WP_003802999.1

24. Isobutyrate transport via diffusion (extracellular to periplasm)
   Isobutyrate [extracellular space] <=> Isobutyrate [periplasm]
   Genes: WP_003801921.1 or WP_336579595.1

25. Inosine transport via diffusion (extracellular to periplasm)
   Inosine [extracellular space] <=> Inosine [periplasm]
   Genes: WP_003803868.1

26. L-cysteate transport via ABC system  (extracellular to periplasm)
   L-Cysteate [extracellular space] <=> L-Cysteate [periplasm]
   Genes: WP_003801921.1 or WP_336579595.1

27. Linoleic acid  n C182  transport periplasm
   Linoleic acid (all cis C18:2) n-6 [extracellular space] => Linoleic acid (all cis C18:2) n-6 [periplasm]
   Genes: WP_003802999.1

28. Nonanoate transport via diffusion  extracellular to periplasm
   Nonanoate [extracellular space] => Nonanoate [periplasm]
   Genes: WP_003802999.1

29. Octadecanoate transport via facilitated irreversible diffusion (extracellular to periplasm)
   Octadecanoate (n-C18:0) [extracellular space] => Octadecanoate (n-C18:0) [periplasm]
   Genes: WP_003802999.1

30. Octadecenoate (n-C18:1) transport via facilitated irreversible diffusion (extracellular to periplasm)
   Octadecenoate (n-C18:1) [extracellular space] => Octadecenoate (n-C18:1) [periplasm]
   Genes: WP_003802999.1

31. Oxalate:Formate antiporter (extracellular to periplasm)
   Oxalate [extracellular space] <=> Oxalate [periplasm]
   Genes: WP_003801921.1 or WP_336579595.1

32. 1  Phenyldecanoic acid transport via diffusion  extracellular to periplasm
   10 Phenyldecanoic acid [extracellular space] => 10 Phenyldecanoic acid [periplasm]
   Genes: WP_003802999.1

33. 7 Phenylheptanoic acid transport via diffusion  extracellular to periplasm
   7 Phenylheptanoic acid [extracellular space] => 7 Phenylheptanoic acid [periplasm]
   Genes: WP_003802999.1

34. 6 Phenylhexanoic transport via diffusion  extracellular to periplasm
   6 Phenylhexanoic acid [extracellular space] => 6 Phenylhexanoic acid [periplasm]
   Genes: WP_003802999.1

35. Heme ton dependend transport system  extracellular to periplasm
   H+ [periplasm] + Protoheme [extracellular space] => H+ [cytosol] + Protoheme [periplasm]
   Genes: WP_059317537.1 and WP_336579917.1

36. 9 Phenylnonanoic acid transport via diffusion  extracellular to periplasm
   9 Phenylnonanoic acid [extracellular space] => 9 Phenylnonanoic acid [periplasm]
   Genes: WP_003802999.1

37. 8 Phenyloctanoic acid transport via diffusion  extracellular to periplasm
   8 Phenyloctanoic acid [extracellular space] => 8 Phenyloctanoic acid [periplasm]
   Genes: WP_003802999.1

38. 5 Phenylvaleric acid transport via diffusion  extracellular to periplasm
   5 phenylvaleric acid [extracellular space] => 5 phenylvaleric acid [periplasm]
   Genes: WP_003802999.1

39. Propanol transport via diffusion (extracellular to periplasm)
   1-Propanol [extracellular space] <=> 1-Propanol [periplasm]
   Genes: WP_003801921.1 or WP_336579595.1

40. Pentanoate transport via diffusion (extracellular to periplasm)
   Pentanoate [extracellular space] <=> Pentanoate [periplasm]
   Genes: WP_003801921.1 or WP_336579595.1

41. 6E  Octadec 6 enoic acid transport via facilitated irreversible diffusion  extracellular to periplasm
   Petroselaidic acid [extracellular space] => Petroselaidic acid [periplasm]
   Genes: WP_003802999.1

42. Salmochelin S4 Fe III transport via ton system extracellular
   H+ [periplasm] + Salmochelin-S4-Fe-III [extracellular space] => H+ [cytosol] + Salmochelin-S4-Fe-III [periplasm]
   Genes: WP_003805594.1 or (WP_003799462.1 and WP_003805594.1) or (WP_003799462.1 and WP_003805594.1 and WP_301606041.1) or (WP_003799462.1 and WP_003805594.1 and WP_336579536.1) or (WP_003805594.1 and WP_003805597.1 and WP_301606041.1) or (WP_003805594.1 and WP_003805597.1 and WP_336579536.1)

43. Toluene  outer membrane porin transport
   Toluene [extracellular space] <=> Toluene [periplasm]
   Genes: WP_003801921.1 or WP_336579595.1

44. Tetradecanoate transport via facilitated irreversible diffusion (extracellular to periplasm)
   Tetradecanoate (n-C14:0) [extracellular space] => Tetradecanoate (n-C14:0) [periplasm]
   Genes: WP_003802999.1

45. Tetradecenoate transport via facilitated irreversible diffusion (extracellular to periplasm)
   Tetradecenoate (n-C14:1) [extracellular space] => Tetradecenoate (n-C14:1) [periplasm]
   Genes: WP_003802999.1

46. Tetracycline transport via TolC system
   H+ [periplasm] + Tetracycline [periplasm] => H+ [cytosol] + Tetracycline [extracellular space]
   Genes: (WP_003799691.1 and WP_003799695.1 and WP_336579467.1) or (WP_003799691.1 and WP_336579467.1 and WP_336580133.1) or (WP_003805432.1 and WP_003805434.1 and WP_003805436.1)

47. Uridine transport via diffusion (extracellular to periplasm)
   Uridine [extracellular space] <=> Uridine [periplasm]
   Genes: WP_003803868.1

48. Vacenic acid  transport via  extracellular to periplasm
   Vaccenic acid [extracellular space] => Vaccenic acid [periplasm]
   Genes: WP_003802999.1

49. Novobiocin transport via diffusion (extracellular to periplasm)
   Novobiocin [extracellular space] <=> Novobiocin [periplasm]
   Genes: none (spontaneous)

50. Novobiocin transport via TolC system
   H+ [periplasm] + Novobiocin [periplasm] => H+ [cytosol] + Novobiocin [extracellular space]
   Genes: WP_003799691.1 and WP_336579467.1 and WP_336580133.1

Boundary reactions, extracellular space, both ways: 1 3 Diaminopropane; 2,5-diketo-D-gluconate; 3,4-Dihydroxy-trans-cinnamate; 3-Oxoadipate; 4 Hydroxypentanoate; 4 Oxopentanoate; 5-Aminopentanoate; 6-Hydroxynicotinate; L alaninylhistidine; L alaninylleucine; L alaninylthreonine; L alaninyltryptophan; Ampicillin; Creatine cytosol; D Leucine; D-Lysine; Dimethyl sulfone; D-Ornithine; D Tyrosine; D Valine; Glutarate; L glycinylglutamine; L glycinylglutamate; Glycylglycine; L Glycinylmethionine; Glycylphenylalanine; L glycinylserine; Bicarbonate; L histidinylglycine; L histidinylhistidine; Leucylleucine; 5-Methylcytosine; M-Xylene; Pentanesulfonate; P-methyltoluene; Vanillin; Vanillate.

Boundary reactions, periplasm, both ways: Flavin adenine dinucleotide oxidized; FMN C17H19N4O9P; 3 Hydroxy 4 acetylthiobutanoic acid; Indole 3 acetate; 3 hydroxydecanoic acid; 3 Hydroxydodecanoic acid; 3 Hydroxydodecanoic 6 en acid; 3 Hydroxydodecanoic 5 en acid; 3 Hydroxytetradecanoic acid; 3 hydroxy 5Z tetradecenic acid; 3 hydroxy cis myristol 7 en; 3 hydroxy 5Z 8Z tetradecedienic acid; 3 hydroxyhexanoic acid; 3 hydroxyheptanoic acid; 3 hydroxynonanoic acid; 3 Hydroxy 10 phenyldecanoic acid; 3 Hydroxyphenylbutanoic acid; 3 Hydroxy 5 phenylpentanoic acic; 3 Hydroxy 6 phenylhexanoic acid; 3 Hydroxy 7 phenylheptanoic acid; 3 Hydroxy 8 phenyloctanoic acid; 3 Hydroxy 9 phenylnonanoic acid.

Boundary reactions, extracellular space, leaves the system: Maltohexaose; Maltose; 2 4 6 Trinitrotoluene.

Boundary reactions, periplasm, leaves the system: Protoheme.